Entner-Doudoroff pathway in Aurantimonas endophytica

Class: Carbohydrate metabolism. Proteins placed by automatic annotation (unreviewed entries).

Member: phosphogluconate dehydratase (EC 4.2.1.12). Genes: edd (GGR03_001870, A0A7W6MPD1)
  6-phospho-D-gluconate = 2-dehydro-3-deoxy-6-phospho-D-gluconate + H2O [RHEA:17277]
